Molybdopterin biosynthesis in Paenirhizobium naphthalenivorans

Class: Cofactor biosynthesis. Proteins placed by automatic annotation (unreviewed entries).

Member: molybdopterin synthase (EC 2.8.1.12). Genes: RNA01_14940 (A0A512HGJ1)
  2 [molybdopterin-synthase sulfur-carrier protein]-C-terminal-Gly-aminoethanethioate + cyclic pyranopterin phosphate + H2O = molybdopterin + 2 [molybdopterin-synthase sulfur-carrier protein]-C-terminal Gly-Gly + 2 H(+) [RHEA:26333]
Member: molybdopterin adenylyltransferase (EC 2.7.7.75). Genes: mogA_1 (RNA01_24660, A0A512HJB1), mogA_2 (RNA01_34680, A0A512HM55)
  molybdopterin + ATP + H(+) = adenylyl-molybdopterin + diphosphate [RHEA:31331]
Member: molybdopterin molybdotransferase (EC 2.10.1.1). Genes: moeA_1 (RNA01_01830, A0A512HCR2), moeA_2 (RNA01_34650, A0A512HM71)
  adenylyl-molybdopterin + molybdate = Mo-molybdopterin + AMP + H(+) [RHEA:35047]
Member: GTP 3',8-cyclase (EC 4.1.99.22). Genes: moaA_1 (RNA01_00400, A0A512HCC3), moaA_2 (RNA01_34670, A0A512HM59)
  GTP + AH2 + S-adenosyl-L-methionine = (8S)-3',8-cyclo-7,8-dihydroguanosine 5'-triphosphate + 5'-deoxyadenosine + L-methionine + A + H(+) [RHEA:49576]
Member: cyclic pyranopterin monophosphate synthase (EC 4.6.1.17). Genes: moaC (RNA01_01840, A0A512HCT0)
  (8S)-3',8-cyclo-7,8-dihydroguanosine 5'-triphosphate = cyclic pyranopterin phosphate + diphosphate [RHEA:49580]
